Organism: Physcomitrium patens
Source: MapMan bin assignment (MapMan store resource 542)

Genes assigned to this bin (1):
- pp3c10_16570v3.1

MapMan bin: DNA damage response > nucleotide excision repair (NER) > multi-functional TFIIh complex > core module > subunit XPD
Identifier: 14.6.3.2.1
Parent bin: DNA damage response > nucleotide excision repair (NER) > multi-functional TFIIh complex > core module
